Arginine and proline metabolism in Bifidobacterium pseudocatenulatum ERR1204070
Subsystem of AGORA2 Bifidobacterium pseudocatenulatum ERR1204070, a genome-scale metabolic model of Bifidobacterium pseudocatenulatum ERR1204070, version 2.01. It holds 12 reactions and 10 genes.

- 5-Deoxyadenosine + H2O -> 5-deoxyribose + Adenine in the cytosol. 5-deoxyadenosine nuclosidase, no gene assigned.
- N(2)-acetyl-L-ornithine + 2-Oxoglutarate <-> 2-acetamido-5-oxopentanoate + L-glutamate in the cytosol. acetylornithine transaminase (EC 2.6.1.11), encoded by ERR1204070.contigs.RAST.CDS.1558.
- ATP + L-glutamate -> ADP + L-Glutamate 5-phosphate in the cytosol. glutamate 5-kinase (EC 2.7.2.11), encoded by ERR1204070.contigs.RAST.CDS.1002.
- L-Glutamate 5-phosphate + H+ + NADPH <-> L-Glutamate 5-semialdehyde + NADP+ + phosphate in the cytosol. Glutamate-5-semialdehyde dehydrogenase, reversible (EC 1.2.1.41), encoded by ERR1204070.contigs.RAST.CDS.1596.
- N(2)-acetyl-L-ornithine + L-glutamate <-> N-acetyl-L-glutamate(2-) + Ornithine in the cytosol. ornithine transacetylase (EC 2.3.1.35), encoded by ERR1204070.contigs.RAST.CDS.1556.
- N-acetyl-L-glutamate(2-) + ATP -> N-acetyl-L-gamma-glutamyl phosphate(3-) + ADP in the cytosol. acetylglutamate kinase (EC 2.7.2.8), encoded by ERR1204070.contigs.RAST.CDS.1557.
- S-Adenosyl-L-methionine + H+ -> S-Adenosylmethioninamine + CO2 in the cytosol. Adenosylmethionine Decarboxylase (EC 4.1.1.50), no gene assigned.
- 2-Oxoglutarate + erythro-4-hydroxy-L-glutamate(1-) -> 4-hydroxy-2-oxoglutarate(2-) + L-glutamate in the cytosol. L-Erythro-4-Hydroxyglutamate:2-Oxoglutarate Aminotransferase (EC 2.6.1.1), encoded by ERR1204070.contigs.RAST.CDS.1001 or ERR1204070.contigs.RAST.CDS.1054 or ERR1204070.contigs.RAST.CDS.535.
- 5-Methylthioadenosine + H2O -> 5-Methylthio-D-ribose + Adenine in the cytosol. methylthioadenosine nucleosidase (EC 3.2.2.16), encoded by ERR1204070.contigs.RAST.CDS.972 and ERR1204070.contigs.RAST.CDS.972.
- NADP+ + L-proline <-> 1-Pyrroline-5-carboxylate + 2 H+ + NADPH in the cytosol. L-ProlineNADP+ 5-oxidoreductase (EC 1.5.1.2), encoded by ERR1204070.contigs.RAST.CDS.666.
- NAD+ + L-proline -> 1-Pyrroline-5-carboxylate + 2 H+ + NADH in the cytosol. L-ProlineNAD+ 5-Oxidoreductase (EC 1.5.1.2, 1.5.99.8), encoded by ERR1204070.contigs.RAST.CDS.666.
- H2O + 2 H+ + Urea -> CO2 + 2 Ammonium in the cytosol. urease (EC 3.5.1.5), no gene assigned.